# Lipid metabolism > lipid degradation > sphingolipid degradation > ceramidase activities

Organism: Triticum dicoccoides
Source: MapMan bin assignment (PLAZA 5.0)

Lipid metabolism > lipid degradation > sphingolipid degradation > ceramidase activities > neutral ceramidase (NCER) (4):
LOC119268429, LOC119276318, LOC119298800, LOC119307053

Lipid metabolism > lipid degradation > sphingolipid degradation > ceramidase activities > alkaline ceramidase (ACER) (2):
- LOC119294738 (alkaline ceramidase-like)
- LOC119286975 (alkaline ceramidase-like)

Lipid metabolism > lipid degradation > sphingolipid degradation > ceramidase activities > alkaline ceramidase (TOD1) (2):
- TRIDC3AG018160
- TRIDC3BG023870

Identifier: 5.7.5.2
Parent bin: Lipid metabolism > lipid degradation > sphingolipid degradation
Child terms with annotated genes: Lipid metabolism > lipid degradation > sphingolipid degradation > ceramidase activities > neutral ceramidase (NCER) (4); Lipid metabolism > lipid degradation > sphingolipid degradation > ceramidase activities > alkaline ceramidase (ACER) (2); Lipid metabolism > lipid degradation > sphingolipid degradation > ceramidase activities > alkaline ceramidase (TOD1) (2)
